Cell Envelope Biosynthesis in Vibrio natriegens NBRC 15636 = ATCC 14048 = DSM 759
Subsystem of modelc (27410/27410-group-assigment-12), a genome-scale metabolic model of Vibrio natriegens NBRC 15636 = ATCC 14048 = DSM 759. It holds 122 reactions and 49 genes.
The model file names no subsystems; reactions are grouped by the subsystem or pathway that their identifiers have in BiGG, VMH, KEGG or MetaCyc, so a group may be only a fragment of its pathway.

- Acetoacetyl-ACP + H+ + NADPH ⇌ (3R)-3-Hydroxyacyl-[acyl-carrier protein] + NADP+ in the cytosol. 3-oxoacyl-[acyl-carrier-protein] reductase (n-C4:0) (EC 1.1.1.100), encoded by WP_014233979.1 or WP_020333736.1 or WP_020334192.1 or WP_024372813.1.
- (3R)-3-Hydroxyacyl-[acyl-carrier protein] → But-2-enoyl-[acyl-carrier protein] + H2O in the cytosol. 3-hydroxyacyl-[acyl-carrier-protein] dehydratase (n-C4:0) (EC 4.2.1.58), encoded by WP_014231880.1 or WP_014232754.1.
- But-2-enoyl-[acyl-carrier protein] + H+ + NADH → Butyryl-ACP (n-C4:0ACP) + NAD+ in the cytosol. Enoyl-[acyl-carrier-protein] reductase (NADH) (n-C4:0) (EC 2.3.1.-), encoded by WP_020333770.1.
- Butyryl-ACP (n-C4:0ACP) + H+ + Malonyl-[acyl-carrier protein] → 3-Oxohexanoyl-[acyl-carrier protein] + Acyl carrier protein + CO2 in the cytosol. 3-oxoacyl-[acyl-carrier-protein] synthase (n-C6:0) (EC 2.3.1.86), encoded by WP_014232490.1 or WP_014232616.1 or WP_020334842.1.
- 3-Oxohexanoyl-[acyl-carrier protein] + H+ + NADPH ⇌ (R)-3-Hydroxyhexanoyl-[acyl-carrier protein] + NADP+ in the cytosol. 3-oxoacyl-[acyl-carrier-protein] reductase (n-C6:0) (EC 2.3.1.86), encoded by WP_014233979.1 or WP_020333736.1 or WP_020334192.1 or WP_024372813.1.
- (R)-3-Hydroxyhexanoyl-[acyl-carrier protein] → H2O + Trans-Hex-2-enoyl-[acyl-carrier protein] in the cytosol. 3-hydroxyacyl-[acyl-carrier-protein] dehydratase (n-C6:0) (EC 4.2.1.59), encoded by WP_014231880.1 or WP_014232754.1.
- H+ + NADH + Trans-Hex-2-enoyl-[acyl-carrier protein] → Hexanoyl-ACP (n-C6:0ACP) + NAD+ in the cytosol. Enoyl-[acyl-carrier-protein] reductase (NADH) (n-C6:0) (EC 2.3.1.-), encoded by WP_020333770.1.
- H+ + Hexanoyl-ACP (n-C6:0ACP) + Malonyl-[acyl-carrier protein] → 3-Oxooctanoyl-[acyl-carrier protein] + Acyl carrier protein + CO2 in the cytosol. 3-oxoacyl-[acyl-carrier-protein] synthase (n-C8:0) (EC 2.3.1.86), encoded by WP_014232490.1 or WP_014232616.1 or WP_020334842.1.
- 3-Oxooctanoyl-[acyl-carrier protein] + H+ + NADPH ⇌ (R)-3-Hydroxyoctanoyl-[acyl-carrier protein] + NADP+ in the cytosol. 3-oxoacyl-[acyl-carrier-protein] reductase (n-C8:0) (EC 2.3.1.86), encoded by WP_014233979.1 or WP_020333736.1 or WP_020334192.1 or WP_024372813.1.
- (R)-3-Hydroxyoctanoyl-[acyl-carrier protein] → H2O + Trans-Oct-2-enoyl-[acyl-carrier protein] in the cytosol. 3-hydroxyacyl-[acyl-carrier-protein] dehydratase (n-C8:0) (EC 4.2.1.59), encoded by WP_014231880.1 or WP_014232754.1.
- H+ + NADH + Trans-Oct-2-enoyl-[acyl-carrier protein] → NAD+ + Octanoyl-ACP (n-C8:0ACP) in the cytosol. Enoyl-[acyl-carrier-protein] reductase (NADH) (n-C8:0) (EC 2.3.1.-), encoded by WP_020333770.1.
- H+ + Malonyl-[acyl-carrier protein] + Octanoyl-ACP (n-C8:0ACP) → 3-Oxodecanoyl-[acyl-carrier protein] + Acyl carrier protein + CO2 in the cytosol. 3-oxoacyl-[acyl-carrier-protein] synthase (n-C10:0) (EC 2.3.1.86), encoded by WP_014232490.1 or WP_014232616.1 or WP_020334842.1.
- 3-Oxodecanoyl-[acyl-carrier protein] + H+ + NADPH ⇌ (R)-3-Hydroxydecanoyl-[acyl-carrier protein] + NADP+ in the cytosol. 3-oxoacyl-[acyl-carrier-protein] reductase (n-C10:0) (EC 2.3.1.86), encoded by WP_014233979.1 or WP_020333736.1 or WP_020334192.1 or WP_024372813.1.
- (R)-3-Hydroxydecanoyl-[acyl-carrier protein] → H2O + Trans-Dec-2-enoyl-[acyl-carrier protein] in the cytosol. 3-hydroxyacyl-[acyl-carrier-protein] dehydratase (n-C10:0) (EC 4.2.1.59), encoded by WP_014231880.1 or WP_014232754.1.
- H+ + NADH + Trans-Dec-2-enoyl-[acyl-carrier protein] → Decanoyl-ACP (n-C10:0ACP) + NAD+ in the cytosol. Enoyl-[acyl-carrier-protein] reductase (NADH) (n-C10:0) (EC 2.3.1.-), encoded by WP_020333770.1.
- Decanoyl-ACP (n-C10:0ACP) + H+ + Malonyl-[acyl-carrier protein] → 3-Oxododecanoyl-[acyl-carrier protein] + Acyl carrier protein + CO2 in the cytosol. 3-oxoacyl-[acyl-carrier-protein] synthase (n-C12:0) (EC 2.3.1.86), encoded by WP_014232490.1 or WP_014232616.1 or WP_020334842.1.
- 3-Oxododecanoyl-[acyl-carrier protein] + H+ + NADPH ⇌ (R)-3-Hydroxydodecanoyl-[acyl-carrier protein] + NADP+ in the cytosol. 3-oxoacyl-[acyl-carrier-protein] reductase (n-C12:0) (EC 2.3.1.86), encoded by WP_014233979.1 or WP_020333736.1 or WP_020334192.1 or WP_024372813.1.
- (R)-3-Hydroxydodecanoyl-[acyl-carrier protein] → H2O + Trans-Dodec-2-enoyl-[acyl-carrier protein] in the cytosol. 3-hydroxyacyl-[acyl-carrier-protein] dehydratase (n-C12:0) (EC 4.2.1.59), encoded by WP_014231880.1 or WP_014232754.1.
- H+ + NADH + Trans-Dodec-2-enoyl-[acyl-carrier protein] → Dodecanoyl-ACP (n-C12:0ACP) + NAD+ in the cytosol. Enoyl-[acyl-carrier-protein] reductase (NADH) (n-C12:0) (EC 2.3.1.-), encoded by WP_020333770.1.
- Dodecanoyl-ACP (n-C12:0ACP) + H+ + Malonyl-[acyl-carrier protein] → 3-Oxotetradecanoyl-[acyl-carrier protein] + Acyl carrier protein + CO2 in the cytosol. 3-oxoacyl-[acyl-carrier-protein] synthase (n-C14:0) (EC 2.3.1.86), encoded by WP_014232490.1 or WP_014232616.1 or WP_020334842.1.
- 3-Oxotetradecanoyl-[acyl-carrier protein] + H+ + NADPH ⇌ (R)-3-Hydroxytetradecanoyl-[acyl-carrier protein] + NADP+ in the cytosol. 3-oxoacyl-[acyl-carrier-protein] reductase (n-C14:0) (EC 2.3.1.86), encoded by WP_014233979.1 or WP_020333736.1 or WP_020334192.1 or WP_024372813.1.
- (R)-3-Hydroxytetradecanoyl-[acyl-carrier protein] → H2O + Trans-Tetradec-2-enoyl-[acyl-carrier protein] in the cytosol. 3-hydroxyacyl-[acyl-carrier-protein] dehydratase (n-C14:0) (EC 4.2.1.59), encoded by WP_014231880.1 or WP_014232754.1.
- H+ + NADH + Trans-Tetradec-2-enoyl-[acyl-carrier protein] → Myristoyl-ACP (n-C14:0ACP) + NAD+ in the cytosol. Enoyl-[acyl-carrier-protein] reductase (NADH) (n-C14:0) (EC 2.3.1.-), encoded by WP_020333770.1.
- H+ + Malonyl-[acyl-carrier protein] + Myristoyl-ACP (n-C14:0ACP) → 3-Oxohexadecanoyl-[acyl-carrier protein] + Acyl carrier protein + CO2 in the cytosol. 3-oxoacyl-[acyl-carrier-protein] synthase (n-C16:0) (EC 2.3.1.86), encoded by WP_014232490.1 or WP_014232616.1 or WP_020334842.1.
- 3-Oxohexadecanoyl-[acyl-carrier protein] + H+ + NADPH ⇌ R-3-hydroxypalmitoyl-[acyl-carrier protein] + NADP+ in the cytosol. 3-oxoacyl-[acyl-carrier-protein] reductase (n-C16:0) (EC 2.3.1.86), encoded by WP_014233979.1 or WP_020333736.1 or WP_020334192.1 or WP_024372813.1.
- R-3-hydroxypalmitoyl-[acyl-carrier protein] → H2O + Trans-Hexadec-2-enoyl-[acyl-carrier protein] in the cytosol. 3-hydroxyacyl-[acyl-carrier-protein] dehydratase (n-C16:0) (EC 4.2.1.59), encoded by WP_014231880.1 or WP_014232754.1.
- H+ + NADH + Trans-Hexadec-2-enoyl-[acyl-carrier protein] → NAD+ + Palmitoyl-ACP (n-C16:0ACP) in the cytosol. Enoyl-[acyl-carrier-protein] reductase (NADH) (n-C16:0) (EC 1.3.1.9), encoded by WP_020333770.1.
- H+ + Malonyl-[acyl-carrier protein] + Palmitoyl-ACP (n-C16:0ACP) → 3-Oxooctadecanoyl-[acyl-carrier protein] + Acyl carrier protein + CO2 in the cytosol. 3-oxoacyl-[acyl-carrier-protein] synthase (n-C18:0) (EC 2.3.1.41), encoded by WP_014232490.1 or WP_014232616.1 or WP_020334842.1.
- 3-Oxooctadecanoyl-[acyl-carrier protein] + H+ + NADPH ⇌ (R)-3-Hydroxyoctadecanoyl-[acyl-carrier protein] + NADP+ in the cytosol. 3-oxoacyl-[acyl-carrier-protein] reductase (n-C18:0) (EC 1.1.1.100), encoded by WP_014233979.1 or WP_020333736.1 or WP_020334192.1 or WP_024372813.1.
- (R)-3-Hydroxyoctadecanoyl-[acyl-carrier protein] → H2O + Trans-octadec-2-enoyl-[acyl-carrier protein] in the cytosol. 3-hydroxyacyl-[acyl-carrier-protein] dehydratase (n-C18:0) (EC 4.2.1.61), encoded by WP_014231880.1 or WP_014232754.1.
- H+ + NADH + Trans-octadec-2-enoyl-[acyl-carrier protein] → NAD+ + Octadecanoyl-ACP (n-C18:0ACP) in the cytosol. Enoyl-[acyl-carrier-protein] reductase (NADH) (n-C18:0) (EC 1.3.1.9), encoded by WP_020333770.1.
- Acyl carrier protein + ATP + Tetradecanoate (n-C14:0) → AMP + Myristoyl-ACP (n-C14:0ACP) + Diphosphate in the cytosol. Acyl-[acyl-carrier-protein] synthetase (n-C14:0) (EC 6.2.1.20), encoded by WP_004406112.1 or WP_020336159.1.
- H2O + Myristoyl-ACP (n-C14:0ACP) → Acyl carrier protein + H+ + Tetradecanoate (n-C14:0) in the cytosol. Fatty-acyl-ACP hydrolase (EC 3.1.2.14), encoded by WP_020334919.1.
- Acyl carrier protein + ATP + Tetradecenoate (n-C14:1) → AMP + Diphosphate + Cis-tetradec-7-enoyl-[acyl-carrier protein] (n-C14:1) in the cytosol. Acyl-[acyl-carrier-protein] synthetase  (n-C14:1) (EC 6.2.1.20), encoded by WP_004406112.1 or WP_020336159.1.
- H+ + Malonyl-[acyl-carrier protein] + Cis-tetradec-7-enoyl-[acyl-carrier protein] (n-C14:1) → 3-oxo-cis-palm-9-eoyl-[acyl-carrier protein] + Acyl carrier protein + CO2 in the cytosol. 3-oxoacyl-[acyl-carrier-protein] synthase (n-C16:1) (EC 2.3.1.41), encoded by WP_014232616.1 or WP_020334842.1.
- 3-oxo-cis-palm-9-eoyl-[acyl-carrier protein] + H+ + NADPH → (R)-3-hydroxy-cis-palm-9-eoyl-[acyl-carrier protein] + NADP+ in the cytosol. 3-oxoacyl-[acyl-carrier-protein] reductase (n-C16:1) (EC 1.1.1.100), encoded by WP_014233979.1 or WP_020333736.1 or WP_020334192.1 or WP_024372813.1.
- (R)-3-hydroxy-cis-palm-9-eoyl-[acyl-carrier protein] → H2O + Trans-3-cis-9-palmitoleoyl-[acyl-carrier protein] in the cytosol. 3-hydroxyacyl-[acyl-carrier-protein] dehydratase (n-C16:1) (EC 4.2.1.61), encoded by WP_014231880.1 or WP_014232754.1.
- H+ + NADH + Trans-3-cis-9-palmitoleoyl-[acyl-carrier protein] → Cis-hexadec-9-enoyl-[acyl-carrier protein] (n-C16:1) + NAD+ in the cytosol. Enoyl-[acyl-carrier-protein] reductase (NADH) (n-C16:1) (EC 1.3.1.9), encoded by WP_020333770.1.
- H+ + Cis-hexadec-9-enoyl-[acyl-carrier protein] (n-C16:1) + Malonyl-[acyl-carrier protein] → 3-oxo-cis-vacc-11-enoyl-[acyl-carrier protein] + Acyl carrier protein + CO2 in the cytosol. 3-oxoacyl-[acyl-carrier-protein] synthase (n-C18:1) (EC 2.3.1.179), encoded by WP_014232490.1 or WP_014232616.1 or WP_020334842.1.
- 3-oxo-cis-vacc-11-enoyl-[acyl-carrier protein] + H+ + NADPH → (R)-3-hydroxy-cis-vacc-11-enoyl-[acyl-carrier protein] + NADP+ in the cytosol. 3-oxoacyl-[acyl-carrier-protein] reductase (n-C18:1) (EC 1.1.1.100), encoded by WP_014233979.1 or WP_020333736.1 or WP_020334192.1 or WP_024372813.1.
- (R)-3-hydroxy-cis-vacc-11-enoyl-[acyl-carrier protein] → H2O + Trans-3-cis-11-vacceoyl-[acyl-carrier protein] in the cytosol. 3-hydroxyacyl-[acyl-carrier-protein] dehydratase (n-C18:1) (EC 4.2.1.61), encoded by WP_014231880.1 or WP_014232754.1.
- H+ + NADH + Trans-3-cis-11-vacceoyl-[acyl-carrier protein] → NAD+ + Cis-octadec-11-enoyl-[acyl-carrier protein] (n-C18:1) in the cytosol. Enoyl-[acyl-carrier-protein] reductase (NADH) (n-C18:1) (EC 1.3.1.9), encoded by WP_020333770.1.
- Acyl carrier protein + ATP + Hexadecanoate (n-C16:0) → AMP + Palmitoyl-ACP (n-C16:0ACP) + Diphosphate in the cytosol. Acyl-[acyl-carrier-protein] synthetase  (n-C16:0) (EC 6.2.1.20), encoded by WP_004406112.1 or WP_020336159.1.
- H2O + Palmitoyl-ACP (n-C16:0ACP) → Acyl carrier protein + H+ + Hexadecanoate (n-C16:0) in the cytosol. Fatty-acyl-ACP hydrolase (EC 3.1.2.14), encoded by WP_020334919.1.
- Acyl carrier protein + ATP + Hexadecenoate (n-C16:1) → AMP + Cis-hexadec-9-enoyl-[acyl-carrier protein] (n-C16:1) + Diphosphate in the cytosol. Acyl-[acyl-carrier-protein] synthetase  (n-C16:1), encoded by WP_004406112.1 or WP_020336159.1.
- H2O + Cis-hexadec-9-enoyl-[acyl-carrier protein] (n-C16:1) → Acyl carrier protein + H+ + Hexadecenoate (n-C16:1) in the cytosol. Fatty-acyl-ACP hydrolase (EC 3.1.2.14), encoded by WP_020334919.1.
- Acyl carrier protein + ATP + Octadecenoate (n-C18:1) → AMP + Cis-octadec-11-enoyl-[acyl-carrier protein] (n-C18:1) + Diphosphate in the cytosol. Acyl-[acyl-carrier-protein] synthetase  (n-C18:1), encoded by WP_004406112.1 or WP_020336159.1.
- Acyl carrier protein + ATP + Octadecanoate (n-C18:0) → AMP + Octadecanoyl-ACP (n-C18:0ACP) + Diphosphate in the cytosol. Acyl-[acyl-carrier-protein] synthetase  (n-C18:0) (EC 6.2.1.20), encoded by WP_004406112.1 or WP_020336159.1.
- Acyl carrier protein + ATP + Dodecanoate (n-C12:0) → AMP + Dodecanoyl-ACP (n-C12:0ACP) + Diphosphate in the cytosol. Acyl-[acyl-carrier-protein] synthetase  (n-C12:0) (EC 6.2.1.), encoded by WP_004406112.1 or WP_020336159.1.
- Dodecanoyl-ACP (n-C12:0ACP) + H2O → Acyl carrier protein + Dodecanoate (n-C12:0) + H+ in the cytosol. Fatty-acyl-ACP hydrolase (EC 3.1.2.21), encoded by WP_020334919.1.
- Acyl carrier protein + ATP + Decanoate (n-C10:0) → AMP + Decanoyl-ACP (n-C10:0ACP) + Diphosphate in the cytosol. Acyl-[acyl-carrier-protein] synthetase  (n-C10:0) (EC 6.2.1.20), encoded by WP_004406112.1 or WP_020336159.1.
- Decanoyl-ACP (n-C10:0ACP) + H2O → Acyl carrier protein + Decanoate (n-C10:0) + H+ in the cytosol. Fatty-acyl-ACP hydrolase (EC 3.1.2.21), encoded by WP_020334919.1.
- Acyl carrier protein + ATP + Octanoate (n-C8:0) → AMP + Octanoyl-ACP (n-C8:0ACP) + Diphosphate in the cytosol. Acyl-[acyl-carrier-protein] synthetase  (n-C8:0) (EC 6.2.1.), encoded by WP_004406112.1 or WP_020336159.1.
- H2O + Octanoyl-ACP (n-C8:0ACP) → Acyl carrier protein + H+ + Octanoate (n-C8:0) in the cytosol. Fatty-acyl-ACP hydrolase (EC 3.1.2.21), encoded by WP_020334919.1.
- H2O + Cis-tetradec-7-enoyl-[acyl-carrier protein] (n-C14:1) → Acyl carrier protein + H+ + Tetradecenoate (n-C14:1) in the cytosol. Fatty-acyl-ACP hydrolase (EC 3.1.2.14), encoded by WP_020334919.1.
- Trans-Dec-2-enoyl-[acyl-carrier protein] ⇌ Cis-dec-3-enoyl-[acyl-carrier protein] (n-C10:1) in the cytosol. Trans-2-decenoyl-ACP isomerase, encoded by WP_014231880.1.
- Cis-dec-3-enoyl-[acyl-carrier protein] (n-C10:1) + H+ + Malonyl-[acyl-carrier protein] → 3-oxo-cis-dodec-5-enoyl-[acyl-carrier protein] + Acyl carrier protein + CO2 in the cytosol. 3-oxoacyl-[acyl-carrier-protein] synthase (n-C12:1) (EC 2.3.1.41), encoded by WP_014232616.1 or WP_020334842.1.
- 3-oxo-cis-dodec-5-enoyl-[acyl-carrier protein] + H+ + NADPH → (R)-3-hydroxy-cis-dodec-5-enoyl-[acyl-carrier protein] + NADP+ in the cytosol. 3-oxoacyl-[acyl-carrier-protein] reductase (n-C12:1) (EC 1.1.1.100), encoded by WP_014233979.1 or WP_020333736.1 or WP_020334192.1 or WP_024372813.1.
- (R)-3-hydroxy-cis-dodec-5-enoyl-[acyl-carrier protein] → H2O + Trans-3-cis-5-dodecenoyl-[acyl-carrier protein] in the cytosol. 3-hydroxyacyl-[acyl-carrier-protein] dehydratase (n-C12:1) (EC 4.2.1.61), encoded by WP_014231880.1 or WP_014232754.1.
- H+ + NADH + Trans-3-cis-5-dodecenoyl-[acyl-carrier protein] → Cis-dodec-5-enoyl-[acyl-carrier protein] (n-C12:1) + NAD+ in the cytosol. Enoyl-[acyl-carrier-protein] reductase (NADH) (n-C12:1) (EC 1.3.1.9), encoded by WP_020333770.1.
- Cis-dodec-5-enoyl-[acyl-carrier protein] (n-C12:1) + H+ + Malonyl-[acyl-carrier protein] → 3-oxo-cis-myristol-7-eoyl-[acyl-carrier protein] + Acyl carrier protein + CO2 in the cytosol. 3-oxoacyl-[acyl-carrier-protein] synthase (n-C14:1) (EC 2.3.1.41), encoded by WP_014232616.1 or WP_020334842.1.
- 3-oxo-cis-myristol-7-eoyl-[acyl-carrier protein] + H+ + NADPH → (R)-3-hydroxy-cis-myristol-7-eoyl-[acyl-carrier protein] + NADP+ in the cytosol. 3-oxoacyl-[acyl-carrier-protein] reductase (n-C14:1) (EC 1.1.1.100), encoded by WP_014233979.1 or WP_020333736.1 or WP_020334192.1 or WP_024372813.1.
- (R)-3-hydroxy-cis-myristol-7-eoyl-[acyl-carrier protein] → H2O + Trans-3-cis-7-myristoleoyl-[acyl-carrier protein] in the cytosol. 3-hydroxyacyl-[acyl-carrier-protein] dehydratase (n-C14:1) (EC 4.2.1.61), encoded by WP_014231880.1 or WP_014232754.1.
- H+ + NADH + Trans-3-cis-7-myristoleoyl-[acyl-carrier protein] → NAD+ + Cis-tetradec-7-enoyl-[acyl-carrier protein] (n-C14:1) in the cytosol. Enoyl-[acyl-carrier-protein] reductase (NADH) (n-C14:1) (EC 1.3.1.9), encoded by WP_020333770.1.
- 2 D-Alanine + ATP ⇌ ADP + D-Alanyl-D-alanine + H+ + Phosphate in the cytosol. D-alanine-D-alanine ligase (reversible) (EC 6.3.2.4), encoded by WP_020334883.1.
- D-Alanyl-D-alanine + ATP + UDP-N-acetylmuramoyl-L-alanyl-D-gamma-glutamyl-meso-2,6-diaminopimelate → ADP + H+ + Phosphate + UDP-N-acetylmuramoyl-L-alanyl-D-glutamyl-meso-2,6-diaminopimeloyl-D-alanyl-D-alanine in the cytosol. UDP-N-acetylmuramoyl-L-alanyl-D-glutamyl-meso-2,6-diaminopimeloyl-D-alanyl-D-alanine synthetase (EC 6.3.2.10), encoded by WP_020335886.1.
- Undecaprenyl phosphate + UDP-N-acetylmuramoyl-L-alanyl-D-glutamyl-meso-2,6-diaminopimeloyl-D-alanyl-D-alanine → Undecaprenyl-diphospho-N-acetylmuramoyl-L-alanyl-D-glutamyl-meso-2,6-diaminopimeloyl-D-alanyl-D-alanine + UMP in the cytosol. Phospho-N-acetylmuramoyl-pentapeptide-transferase (meso-2,6-diaminopimelate) (EC 2.7.8.13), encoded by WP_014230799.1.
- UDP-N-acetyl-D-glucosamine + Undecaprenyl-diphospho-N-acetylmuramoyl-L-alanyl-D-glutamyl-meso-2,6-diaminopimeloyl-D-alanyl-D-alanine → H+ + Undecaprenyl-diphospho-N-acetylmuramoyl-(N-acetylglucosamine)-L-ala-D-glu-meso-2,6-diaminopimeloyl-D-ala-D-ala + UDP in the cytosol. UDP-N-acetylglucosamine-N-acetylmuramyl-(pentapeptide)pyrophosphoryl-undecaprenol N-acetylglucosamine transferase (EC 2.4.1.227), encoded by WP_020335890.1.
- Ethanolamine → Acetaldehyde + Ammonium in the cytosol. Ethanolamine ammonia-lyase (EC 4.3.1.7), encoded by WP_014233608.1 or WP_020334398.1 or (WP_014233608.1 and WP_020334398.1).
- ATP [cytosol] + CoA [cytosol] + Decanoate (n-C10:0) [periplasm] + H+ [periplasm] → AMP [cytosol] + Decanoyl-CoA (n-C10:0CoA) [cytosol] + H+ [cytosol] + Diphosphate [cytosol]. Fatty-acid-CoA ligase (decanoate transport via vectoral Co-A coupling), encoded by WP_020333762.1 or WP_020334442.1 or WP_020336111.1.
- Decanoyl-CoA (n-C10:0CoA) + H2O → CoA + Decanoate (n-C10:0) + H+ in the cytosol. Fatty-acid-CoA thioesterase (decanoate) (EC 3.1.2.2), encoded by WP_020332800.1.
- ATP [cytosol] + CoA [cytosol] + Dodecanoate (n-C12:0) [periplasm] + H+ [periplasm] → AMP [cytosol] + Dodecanoyl-CoA (n-C12:0CoA) [cytosol] + H+ [cytosol] + Diphosphate [cytosol]. Fatty-acid-CoA ligase (dodecanoate transport via vectoral Co-A coupling), encoded by WP_020333762.1 or WP_020334442.1 or WP_020336111.1.
- Dodecanoyl-CoA (n-C12:0CoA) + H2O → CoA + Dodecanoate (n-C12:0) + H+ in the cytosol. Fatty-acid-CoA thioesterase (dodecanoate) (EC 3.1.2.2), encoded by WP_020332800.1.
- ATP [cytosol] + CoA [cytosol] + H+ [periplasm] + Tetradecanoate (n-C14:0) [periplasm] → AMP [cytosol] + H+ [cytosol] + Diphosphate [cytosol] + Tetradecanoyl-CoA (n-C14:0CoA) [cytosol]. Fatty-acid-CoA ligase (tetradecanoate transport via vectoral Co-A coupling), encoded by WP_020333762.1 or WP_020334442.1 or WP_020336111.1.
- H2O + Tetradecanoyl-CoA (n-C14:0CoA) → CoA + H+ + Tetradecanoate (n-C14:0) in the cytosol. Fatty-acid-CoA thioesterase (tetradecanoate) (EC 3.1.2.2), encoded by WP_014234860.1 or WP_020332800.1.
- ATP [cytosol] + CoA [cytosol] + H+ [periplasm] + Tetradecenoate (n-C14:1) [periplasm] → AMP [cytosol] + H+ [cytosol] + Diphosphate [cytosol] + Tetradecenoyl-CoA (n-C14:1CoA) [cytosol]. Fatty-acid-CoA ligase (tetradecenoate transport via vectoral Co-A coupling), encoded by WP_020333762.1 or WP_020334442.1 or WP_020336111.1.
- H2O + Tetradecenoyl-CoA (n-C14:1CoA) → CoA + H+ + Tetradecenoate (n-C14:1) in the cytosol. Fatty-acid-CoA thioesterase (tetradecenoate), encoded by WP_020332800.1.
- ATP [cytosol] + CoA [cytosol] + H+ [periplasm] + Hexadecanoate (n-C16:0) [periplasm] → AMP [cytosol] + H+ [cytosol] + Palmitoyl-CoA (n-C16:0CoA) [cytosol] + Diphosphate [cytosol]. Fatty-acid-CoA ligase (hexadecanoate transport via vectoral Co-A coupling), encoded by WP_020333762.1 or WP_020334442.1 or WP_020336111.1.
- H2O + Palmitoyl-CoA (n-C16:0CoA) → CoA + H+ + Hexadecanoate (n-C16:0) in the cytosol. Fatty-acid-CoA thioesterase (hexadecanoate) (EC 3.1.2.22), encoded by WP_014234860.1 or WP_020332800.1.
- ATP [cytosol] + CoA [cytosol] + H+ [periplasm] + Hexadecenoate (n-C16:1) [periplasm] → AMP [cytosol] + H+ [cytosol] + Hexadecenoyl-CoA (n-C16:1CoA) [cytosol] + Diphosphate [cytosol]. Fatty-acid-CoA ligase (hexadecenoate transport via vectoral Co-A coupling), encoded by WP_020333762.1 or WP_020334442.1 or WP_020336111.1.
- H2O + Hexadecenoyl-CoA (n-C16:1CoA) → CoA + H+ + Hexadecenoate (n-C16:1) in the cytosol. Fatty-acid-CoA thioesterase (hexadecenoate), encoded by WP_014234860.1 or WP_020332800.1.
- ATP [cytosol] + CoA [cytosol] + H+ [periplasm] + Octadecanoate (n-C18:0) [periplasm] → AMP [cytosol] + H+ [cytosol] + Diphosphate [cytosol] + Stearoyl-CoA (n-C18:0CoA) [cytosol]. Fatty-acid-CoA ligase (octadecanoate transport via vectoral Co-A coupling), encoded by WP_020333762.1 or WP_020334442.1 or WP_020336111.1.
- H2O + Stearoyl-CoA (n-C18:0CoA) → CoA + H+ + Octadecanoate (n-C18:0) in the cytosol. Fatty-acid-CoA thioesterase (octadecanoate) (EC 3.1.2.2), encoded by WP_020332800.1.
- ATP [cytosol] + CoA [cytosol] + H+ [periplasm] + Octadecenoate (n-C18:1) [periplasm] → AMP [cytosol] + H+ [cytosol] + Octadecenoyl-CoA (n-C18:1CoA) [cytosol] + Diphosphate [cytosol]. Fatty-acid-CoA ligase (octadecenoate transport via vectoral Co-A coupling), encoded by WP_020333762.1 or WP_020334442.1 or WP_020336111.1.
- H2O + Octadecenoyl-CoA (n-C18:1CoA) → CoA + H+ + Octadecenoate (n-C18:1) in the cytosol. Fatty-acid-CoA thioesterase (octadecenoate), encoded by WP_020332800.1.
- ATP [cytosol] + CoA [cytosol] + H+ [periplasm] + Hexanoate (n-C6:0) [periplasm] → AMP [cytosol] + H+ [cytosol] + Hexanoyl-CoA (n-C6:0CoA) [cytosol] + Diphosphate [cytosol]. Fatty-acid-CoA ligase (hexanoate transport via vectoral Co-A coupling), encoded by WP_020333762.1 or WP_020334442.1 or WP_020336111.1.
- H2O + Hexanoyl-CoA (n-C6:0CoA) → CoA + H+ + Hexanoate (n-C6:0) in the cytosol. Fatty-acid-CoA thioesterase (hexanoate), encoded by WP_020332800.1.
- ATP [cytosol] + CoA [cytosol] + H+ [periplasm] + Octanoate (n-C8:0) [periplasm] → AMP [cytosol] + H+ [cytosol] + Octanoyl-CoA (n-C8:0CoA) [cytosol] + Diphosphate [cytosol]. Fatty-acid-CoA ligase (octanoate transport via vectoral Co-A coupling), encoded by WP_020333762.1 or WP_020334442.1 or WP_020336111.1.
- H2O + Octanoyl-CoA (n-C8:0CoA) → CoA + H+ + Octanoate (n-C8:0) in the cytosol. Fatty-acid-CoA thioesterase (octanoate), encoded by WP_020332800.1.
- Acetyl-CoA + D-Glucosamine 1-phosphate → N-Acetyl-D-glucosamine 1-phosphate + CoA + H+ in the cytosol. Glucosamine-1-phosphate N-acetyltransferase (EC 2.3.1.157), encoded by WP_014233410.1.
- N-Acetyl-D-glucosamine 1-phosphate + H+ + UTP → Diphosphate + UDP-N-acetyl-D-glucosamine in the cytosol. UDP-N-acetylglucosamine diphosphorylase (EC 2.7.7.23), encoded by WP_014233410.1.
- UDP-N-acetyl-D-glucosamine + Undecaprenyl phosphate → UMP + Undecaprenyl diphospho N-acetyl-glucosamine in the cytosol. UDP-N-acetylglucosamine:undecaprenylphosphate N-acetylglucosamine -1-phosphate transferase, encoded by WP_020335737.1.
- UDP-N-acetyl-D-mannosaminouronate + Undecaprenyl diphospho N-acetyl-glucosamine → H+ + UDP + Undecaprenyl-diphospho-N-acetylglucosamine-N-acetylmannosaminuronate in the cytosol. UDP-N-acetyl-D-mannosaminuronic acid transferase (EC 2.4.1.180), no gene assigned.
- DTDP-4-acetamido-4,6-dideoxy-D-galactose + Undecaprenyl-diphospho-N-acetylglucosamine-N-acetylmannosaminuronate → DTDP + H+ + Undecaprenyl-diphospho N-acetylglucosamine-N-acetylmannosaminuronate-N-acetamido-4,6-dideoxy-D-galactose in the cytosol. DTDP-N-4-acetamido-4,6-dideoxy-D-galactose transferase (EC 2.4.1.325), no gene assigned.
- UDP-N-acetyl-D-glucosamine ⇌ UDP-N-acetyl-D-mannosamine in the cytosol. UDP-N-acetylglucosamine 2-epimerase (EC 5.1.3.14), no gene assigned.
- H2O + 2 NAD+ + UDP-N-acetyl-D-mannosamine → 3 H+ + 2 NADH + UDP-N-acetyl-D-mannosaminouronate in the cytosol. UDP-N-acetyl-D-mannosamine oxidoreductase (EC 1.1.1.336), encoded by WP_020335773.1.
- Phosphoenolpyruvate + UDP-N-acetyl-D-glucosamine → Phosphate + UDP-N-acetyl-3-O-(1-carboxyvinyl)-D-glucosamine in the cytosol. UDP-N-acetylglucosamine 1-carboxyvinyltransferase (EC 2.5.1.7), encoded by WP_020334485.1.
- H+ + NADPH + UDP-N-acetyl-3-O-(1-carboxyvinyl)-D-glucosamine → NADP+ + UDP-N-acetylmuramate in the cytosol. UDP-N-acetylenolpyruvoylglucosamine reductase (EC 1.3.1.98), encoded by WP_020334019.1.
- L-Alanine + ATP + UDP-N-acetylmuramate → ADP + H+ + Phosphate + UDP-N-acetylmuramoyl-L-alanine in the cytosol. UDP-N-acetylmuramoyl-L-alanine synthetase (EC 6.3.2.8), encoded by WP_020335891.1.
- ATP + D-Glutamate + UDP-N-acetylmuramoyl-L-alanine → ADP + H+ + Phosphate + UDP-N-acetylmuramoyl-L-alanyl-D-glutamate in the cytosol. UDP-N-acetylmuramoyl-L-alanyl-D-glutamate synthetase (EC 6.3.2.9), encoded by WP_020335888.1.
- Meso-2,6-Diaminoheptanedioate + ATP + UDP-N-acetylmuramoyl-L-alanyl-D-glutamate → ADP + H+ + Phosphate + UDP-N-acetylmuramoyl-L-alanyl-D-gamma-glutamyl-meso-2,6-diaminopimelate in the cytosol. UDP-N-acetylmuramoyl-L-alanyl-D-glutamyl-meso-2,6-diaminopimelate synthetase (EC 6.3.2.13), encoded by WP_020335885.1.
- DTTP + D-Glucose 1-phosphate + H+ → DTDPglucose + Diphosphate in the cytosol. Glucose-1-phosphate thymidylyltransferase (EC 2.7.7.24), encoded by WP_020335762.1.
- DTDPglucose → DTDP-4-dehydro-6-deoxy-D-glucose + H2O in the cytosol. DTDPglucose 4,6-dehydratase (EC 4.2.1.46), encoded by WP_020335553.1 or WP_020335757.1.
- DTDP-4-dehydro-6-deoxy-D-glucose + L-Glutamate → 2-Oxoglutarate + DTDP-4-amino-4,6-dideoxy-D-galactose in the cytosol. DTDP-4-amino-4,6-dideoxy-D-glucose transaminase (EC 2.6.1.59), no gene assigned.
- Acetyl-CoA + DTDP-4-amino-4,6-dideoxy-D-galactose → CoA + DTDP-4-acetamido-4,6-dideoxy-D-galactose + H+ in the cytosol. DTDP-4-amino-4,6-dideoxy-D-glucose acetyltransferase (EC 2.3.1.210), no gene assigned.
- DTDP-4-dehydro-6-deoxy-D-glucose → DTDP-4-dehydro-6-deoxy-L-mannose in the cytosol. DTDP-4-dehydrorhamnose 3,5-epimerase (EC 5.1.3.13), encoded by WP_020335761.1.
- DTDP-4-dehydro-6-deoxy-L-mannose + H+ + NADPH → DTDP-L-rhamnose + NADP+ in the cytosol. DTDP-4-dehydrorhamnose reductase (EC 1.1.1.133), encoded by WP_020335758.1.
- D-Glucose 1-phosphate + H+ + UTP → Diphosphate + UDPglucose in the cytosol. UTP-glucose-1-phosphate uridylyltransferase (irreversible) (EC 2.7.7.9), encoded by WP_014233119.1.
- H2O + 2 NAD+ + UDPglucose → 3 H+ + 2 NADH + UDP-D-glucuronate in the cytosol. UDPglucose 6-dehydrogenase (EC 1.1.1.22), encoded by WP_020335767.1.
- D-Fructose 6-phosphate + L-Glutamine → D-Glucosamine 6-phosphate + L-Glutamate in the cytosol. Glutamine-fructose-6-phosphate transaminase (EC 2.6.1.16), encoded by WP_020335851.1.
- D-Glucosamine 1-phosphate ⇌ D-Glucosamine 6-phosphate in the cytosol. Phosphoglucosamine mutase (EC 5.4.2.10), encoded by WP_020333907.1.
- D-Glutamate ⇌ L-Glutamate in the cytosol. Glutamate racemase (EC 5.1.1.3), encoded by WP_014233294.1.
- H2O + 1D-myo-Inositol 1-phosphate → Myo-Inositol + Phosphate in the cytosol. Myo-inositol 1-phosphatase (EC 3.1.3.25), encoded by WP_014230926.1.
- H2O + 0.02 Phosphatidylethanolamine (ecoli) → H+ + 0.36 Hexadecanoate (n-C16:0) + 0.07 Hexadecenoate (n-C16:1) + 0.5 Octadecenoate (n-C18:1) + 0.02 Tetradecanoate (n-C14:0) + 0.05 Tetradecenoate (n-C14:1) + 0.02 Acyl-glycerophosphoethanolamine (E.coli) in the cytosol. Phosphlipase A (phosphatidylethanolamine), no gene assigned.
- H2O + 0.02 Acyl-glycerophosphoethanolamine (E.coli) → Sn-Glycero-3-phosphoethanolamine + H+ + 0.36 Hexadecanoate (n-C16:0) + 0.07 Hexadecenoate (n-C16:1) + 0.5 Octadecenoate (n-C18:1) + 0.02 Tetradecanoate (n-C14:0) + 0.05 Tetradecenoate (n-C14:1) in the cytosol. Lysophospholipase L (acyl-glycerophosphoethanolamine), no gene assigned.
- H2O + Undecaprenyl diphosphate → H+ + Phosphate + Undecaprenyl phosphate in the cytosol. Undecaprenyl-diphosphatase, encoded by WP_014230759.1 or WP_024372613.1.
- Undecaprenyl phosphate + Uridine 5''-diphospho-{beta}-4-deoxy-4-amino-L-arabinose → Undecaprenyl phosphate-4-amino-4-deoxy-L-arabinose + UDP in the cytosol. Undecaprenyl phosphate 4-amino-4-deoxy L-arabinose synthase, encoded by WP_014232459.1 or WP_020335006.1.
- H2O + Undecaprenyl diphosphate → H+ + Phosphate + Undecaprenyl phosphate in the extracellular space. Undecaprenyl-diphosphatase (periplasm), encoded by WP_014230759.1.
- H2O + Undecaprenyl diphosphate → H+ + Phosphate + Undecaprenyl phosphate in the periplasm. Undecaprenyl-diphosphatase (periplasm), encoded by WP_014230759.1 or WP_024372613.1.
- UDPgalactose → UDP-D-galacto-1,4-furanose in the cytosol. UDPgalactopyranose mutase (EC 5.4.99.9), encoded by WP_014230594.1.
- ATP + 0.02 1,2-Diacylglycerol (E.coli) → ADP + H+ + 0.02 Phosphatidate (E.coli) in the cytosol. Diacylglycerol kinase, encoded by WP_014230592.1.
- H2O + 0.02 Phosphatidate (E.coli) → Phosphate + 0.02 1,2-Diacylglycerol (E.coli) in the cytosol. Phosphatidate phosphatase, no gene assigned.